PlantSEED subsystem: Arginine metabolism and urea cycle

Organism: Citrus clementina. PlantSEED functional roles with their genes and reactions; genes were assigned by protein similarity to curated Arabidopsis enzymes.

Carbamoyl-phosphate synthase large chain (EC 6.3.5.5)
  genes: Ciclev10027703m
  H2O + 2 ATP + L-Glutamine + H2CO3 <=> 2 ADP + Phosphate + L-Glutamate + 2 H+ + Carbamoylphosphate
Carbamoyl-phosphate synthase small chain (EC 6.3.5.5)
  genes: Ciclev10025660m
  H2O + 2 ATP + L-Glutamine + H2CO3 <=> 2 ADP + Phosphate + L-Glutamate + 2 H+ + Carbamoylphosphate
N-acetylglutamate synthase (EC 2.3.1.1)
  genes: Ciclev10011653m, Ciclev10025194m
  Acetyl-CoA + L-Glutamate <=> CoA + H+ + N-Acetyl-L-glutamate
Acetylglutamate kinase (EC 2.7.2.8)
  genes: Ciclev10008739m
  ATP + N-Acetyl-L-glutamate <=> ADP + n-acetylglutamyl-phosphate
N-acetyl-gamma-glutamyl-phosphate reductase (EC 1.2.1.38)
  genes: Ciclev10028560m
  NADP + Phosphate + 2-Acetamido-5-oxopentanoate <=> NADPH + H+ + n-acetylglutamyl-phosphate
Acetylornithine deacetylase (EC 3.5.1.16)
  genes: Ciclev10031569m
  H2O + N-Acetylornithine <=> Acetate + Ornithine
Ornithine carbamoyltransferase (EC 2.1.3.3)
  genes: Ciclev10001509m
  Ornithine + Carbamoylphosphate <=> Phosphate + H+ + Citrulline
Argininosuccinate synthase (EC 6.3.4.5)
  genes: Ciclev10019860m
  ATP + L-Aspartate + Citrulline <=> PPi + AMP + H+ + L-Argininosuccinate
Argininosuccinate lyase (EC 4.3.2.1)
  genes: Ciclev10000871m
  L-Argininosuccinate <=> L-Arginine + Fumarate
Arginase (EC 3.5.3.1)
  genes: Ciclev10021006m
  H2O + L-Arginine => Ornithine + Urea
Urease (EC 3.5.1.5)
  genes: Ciclev10030703m
  H2O + 2 H+ + Urea => CO2 + 2 NH3
Acetylornithine aminotransferase (EC 2.6.1.11)
  genes: Ciclev10005019m
  2-Oxoglutarate + N-Acetylornithine <=> L-Glutamate + 2-Acetamido-5-oxopentanoate
Glutamate N-acetyltransferase (EC 2.3.1.35)
  genes: Ciclev10011653m
  L-Glutamate + N-Acetylornithine <=> Ornithine + N-Acetyl-L-glutamate

Class: Amino acids

MetaCyc pathways covered: L-arginine biosynthesis II (acetyl cycle); L-ornithine biosynthesis I; nitric oxide biosynthesis II (mammals); urea degradation II